Organism: Tsuneonella dongtanensis. Proteins placed by automatic annotation (unreviewed entries).

Member: apolipoprotein N-acyltransferase (EC 2.3.1.269). Genes: lnt (A6F68_00200, A0A1B2A9K5)
  N-terminal S-1,2-diacyl-sn-glyceryl-L-cysteinyl-[lipoprotein] + a glycerophospholipid = N-acyl-S-1,2-diacyl-sn-glyceryl-L-cysteinyl-[lipoprotein] + a 2-acyl-sn-glycero-3-phospholipid + H(+) [RHEA:48228]

Pathway: lipoprotein biosynthesis (N-acyl transfer) (protein modification) in Tsuneonella dongtanensis.
